Aromatic Compound degradation in Stigmatella aurantiaca DW4 3 1
Subsystem of EMBL GEMs Stigmatella aurantiaca DW4 3 1, a genome-scale metabolic model of Stigmatella aurantiaca DW4 3 1. It holds 6 reactions and 4 genes.
The model file names no subsystems; reactions are grouped by the subsystem or pathway that their identifiers have in BiGG, VMH, KEGG or MetaCyc, so a group may be only a fragment of its pathway.

1. Benzoylsuccinyl-CoA thiolase (BSCT)
   CoA + 4 H+ + O-Succinylbenzoyl-CoA <=> Succinyl-CoA + Benzoyl-CoA  (cytosol)

2. Succinyl:4-hydroxybenzoate CoA transferase (SUCBZT2)
   4-Hydroxybenzoate + Succinyl-CoA <=> Succinate + 4 hydroxybenoyl CoA  (cytosol)

3. 4-hydroxybenzoylCoA reducatse (4HBZR)
   6 H+ + 4 hydroxybenoyl CoA + Ferredoxin (reduced form 4:2) => H2O + Benzoyl-CoA + Ferredoxin (oxidized form 4:2)  (cytosol)
   Genes: WP_002610777.1 and WP_002615484.1 and WP_002615507.1

4. Benzyl alcohol dehydrogenase (BZALDH), EC 1.1.1.90
   NAD+ + Benzyl alcohol <=> H+ + NADH + Benzaldehyde  (cytosol)

5. Benzaldehyde dehydrogenase (BZDH), EC 1.2.1.29
   H2O + NAD+ + Benzaldehyde => 2 H+ + NADH + Benzoate  (cytosol)
   Genes: WP_002617267.1

6. VNDH 2 (VNDH_2), EC 1.2.1.64
   H2O + NAD+ + 4-Hydroxybenzaldehyde => 4-Hydroxybenzoate + 2 H+ + NADH  (cytosol)
   Genes: WP_002617267.1

Genes: WP_002610777.1, WP_002615484.1, WP_002615507.1, WP_002617267.1